L-serine biosynthesis in Heliornis fulica

Class: Amino-acid biosynthesis. Proteins placed by automatic annotation (unreviewed entries).

Sub-pathway: L-serine from 3-phospho-D-glycerate
Step 1 of 3: phosphoglycerate dehydrogenase (EC 1.1.1.95). Genes: Phgdh (HELFUL_R00028, A0A7L2B050)
  (2R)-3-phosphoglycerate + NAD(+) = 3-phosphooxypyruvate + NADH + H(+) [RHEA:12641]
Step 2 of 3: phosphoserine transaminase (EC 2.6.1.52). Genes: Psat1 (HELFUL_R04247, A0A7L2AJA0)
  O-phospho-L-serine + 2-oxoglutarate = 3-phosphooxypyruvate + L-glutamate [RHEA:14329]
Step 3 of 3: phosphoserine phosphatase (EC 3.1.3.3). Genes: Psph (HELFUL_R10735, A0A7L2AGU7)
  O-phospho-D-serine + H2O = D-serine + phosphate [RHEA:24873]
  O-phospho-L-serine + H2O = L-serine + phosphate [RHEA:21208]
